Organism: Pseudoxanthomonas composti. Proteins placed by automatic annotation (unreviewed entries).

Sub-pathway: nicotinate D-ribonucleotide from nicotinate
Step 1 of 1: nicotinate phosphoribosyltransferase (EC 6.3.4.21). Genes: pncB (EPA99_15840, A0A4Q1JRV8)
  5-phospho-alpha-D-ribose 1-diphosphate + nicotinate + ATP + H2O = nicotinate beta-D-ribonucleotide + ADP + phosphate + diphosphate [RHEA:36163]

Sub-pathway: quinolinate from L-kynurenine
Step 1 of 3: kynurenine 3-monooxygenase (EC 1.14.13.9). Genes: kmo (EPA99_05065, A0A4Q1JYM1)
  L-kynurenine + NADPH + O2 + H(+) = 3-hydroxy-L-kynurenine + NADP(+) + H2O [RHEA:20545]
Step 2 of 3: kynureninase (EC 3.7.1.3). Genes: kynU (EPA99_05070, A0A4Q1JY65)
  3-hydroxy-L-kynurenine + H2O = 3-hydroxyanthranilate + L-alanine + H(+) [RHEA:25143]
  L-kynurenine + H2O = anthranilate + L-alanine + H(+) [RHEA:16813]
Step 3 of 3: 3-hydroxyanthranilate 3,4-dioxygenase (EC 1.13.11.6). Genes: nbaC (EPA99_05080, A0A4Q1JZ05)
  3-hydroxyanthranilate + O2 = (2Z,4Z)-2-amino-3-carboxymuconate 6-semialdehyde [RHEA:17953]

Sub-pathway: nicotinate D-ribonucleotide from quinolinate
Step 1 of 1: nicotinate-nucleotide diphosphorylase (carboxylating) (EC 2.4.2.19). Genes: nadC (EPA99_01595, A0A4Q1JYZ2)
  nicotinate beta-D-ribonucleotide + CO2 + diphosphate = quinolinate + 5-phospho-alpha-D-ribose 1-diphosphate + 2 H(+) [RHEA:12733]

Sub-pathway: deamido-NAD(+) from nicotinate D-ribonucleotide
Step 1 of 1: nicotinate-nucleotide adenylyltransferase (EC 2.7.7.18). Genes: nadD (EPA99_00935, A0A4Q1K1G2)
  nicotinate beta-D-ribonucleotide + ATP + H(+) = deamido-NAD(+) + diphosphate [RHEA:22860]

Sub-pathway: NAD(+) from deamido-NAD(+) (L-Gln route)
Step 1 of 1: NAD(+) synthase (glutamine-hydrolyzing) (EC 6.3.5.1). Genes: nadE (EPA99_16085, A0A4V1N0S3)
  deamido-NAD(+) + L-glutamine + ATP + H2O = L-glutamate + AMP + diphosphate + NAD(+) + H(+) [RHEA:24384]

Pathway: NAD(+) biosynthesis (cofactor biosynthesis) in Pseudoxanthomonas composti.
